Organism: Lactuca sativa
Source: MapMan bin assignment (PLAZA 5.0)

Genes assigned to this bin (1):
- Lsat_1_v5_gn_7_81140

MapMan bin: External stimuli response > pathogen > defense mechanisms > systemic acquired resistance (SAR) > pipecolic acid metabolism > aminotransferase (ALD1)
Identifier: 26.9.3.1.5.1
Parent bin: External stimuli response > pathogen > defense mechanisms > systemic acquired resistance (SAR) > pipecolic acid metabolism
